Organism: Homo sapiens

Components:
1. SNAI3 (Zinc finger protein SNAI3, UniProt Q3KNW1)
2. TJP2 (Tight junction protein 2, UniProt Q9UDY2)

hu.MAP: huMAP3_13903.1
Evidence: machine learning method evidence used in automatic assertion (ECO:0008004)

Complex: Predicted complex SNAI3-TJP2
Complex Portal accession: CPX-17925